A KEGG organism pathway
Organism: Fenollaria massiliensis (Prokaryotes > Bacteria > Clostridia > Fenollaria)
Derived from the reference map by orthology, which does not show that the pathway is active here.
Only part of this genome's gene assignments is listed here.

## Reactions
Propanoyl phosphate <=> Propanoyl-CoA. Propanoyl-CoA + Orthophosphate <=> Propanoyl phosphate + CoA (R00921, EC 2.3.1.8). Catalysed by phosphate acetyltransferase: pta (M1R53_02180).
Enzyme N6-(dihydrolipoyl)lysine => Enzyme N6-(lipoyl)lysine. Enzyme N6-(dihydrolipoyl)lysine + NAD+ <=> Enzyme N6-(lipoyl)lysine + NADH + H+ (R07618, EC 1.8.1.4). Catalysed by dihydrolipoyl dehydrogenase: lpdA (M1R53_03120).
Propanoate <=> Propanoyl phosphate. ATP + Propanoate <=> ADP + Propanoyl phosphate (R01353, EC 2.7.2.1). Catalysed by acetate kinase: M1R53_03130.

The pathway described above: Propanoate metabolism - Fenollaria massiliensis
KEGG pathway fms00640
Class: Metabolism > Carbohydrate metabolism
